Organism: Heterocephalus glaber
Source: Rat Genome Database Pathway Ontology annotations
Evidence codes: ISO sequence orthology

Genes annotated directly (58):
- Supt20h (SPT20 homolog, SAGA complex component): ISO PMID:22426530
- Kat14 (lysine acetyltransferase 14): ISO PMID:22426530
- Gtf2h5 (general transcription factor IIH subunit 5): ISO PMID:21592869
- Usp22 (ubiquitin specific peptidase 22): ISO PMID:22426530
- Atxn7l3 (ataxin 7 like 3): ISO PMID:22426530
- Taf3 (TATA-box binding protein associated factor 3): ISO PMID:23146842
- Wdr5 (WD repeat domain 5): ISO PMID:22426530
- Taf2 (TATA-box binding protein associated factor 2): ISO PMID:23146842
- Cdk7 (cyclin dependent kinase 7): ISO PMID:21592869
- Taf11 (TATA-box binding protein associated factor 11): ISO PMID:23146842
- Zzz3 (zinc finger ZZ-type containing 3): ISO PMID:22426530
- Gtf2e1 (general transcription factor IIE subunit 1): ISO PMID:24120742
- Hcfc2 (host cell factor C2): ISO PMID:22426530
- Sgf29 (SAGA complex associated factor 29): ISO PMID:22426530
- Taf12 (TATA-box binding protein associated factor 12): ISO PMID:22426530
- Taf4 (TATA-box binding protein associated factor 4): ISO PMID:23146842
- Gtf2e2 (general transcription factor IIE subunit 2): ISO PMID:24120742
- Tada2b (transcriptional adaptor 2B): ISO PMID:22426530
- Tada1 (transcriptional adaptor 1): ISO PMID:22426530
- Taf10 (TATA-box binding protein associated factor 10): ISO PMID:22426530
- Tada3 (transcriptional adaptor 3): ISO PMID:22426530
- Gtf2b (general transcription factor IIB): ISO PMID:24120742
- Taf9 (TATA-box binding protein associated factor 9): ISO PMID:22426530
- Ercc2 (ERCC excision repair 2, TFIIH core complex helicase subunit): ISO PMID:21592869
- Gtf2a1 (general transcription factor IIA subunit 1): ISO PMID:24120742
- Taf1 (TATA-box binding protein associated factor 1): ISO PMID:23146842
- Taf7 (TATA-box binding protein associated factor 7): ISO PMID:23146842
- Taf6l (TATA-box binding protein associated factor 6 like): ISO PMID:22426530
- Taf6 (TATA-box binding protein associated factor 6): ISO PMID:23146842
- Dr1 (down-regulator of transcription 1): ISO PMID:22426530
- Tbp (TATA-box binding protein): ISO PMID:23146842
- Ercc5 (ERCC excision repair 5, endonuclease): ISO PMID:21592869
- Gtf2h1 (general transcription factor IIH subunit 1): ISO PMID:21592869
- Trrap (transformation/transcription domain associated protein): ISO PMID:22426530
- Taf15 (TATA-box binding protein associated factor 15): ISO PMID:23146842
- Yeats2 (YEATS domain containing 2): ISO PMID:22426530
- Tada2a (transcriptional adaptor 2A): ISO PMID:22426530
- Ercc3 (ERCC excision repair 3, TFIIH core complex helicase subunit): ISO PMID:21592869
- Atxn7 (ataxin 7): ISO PMID:22426530
- Taf13 (TATA-box binding protein associated factor 13): ISO PMID:23146842
- Ccnh (cyclin H): ISO PMID:21592869
- Mbip (MAP3K12 binding inhibitory protein 1): ISO PMID:22426530
- Gtf2h3 (general transcription factor IIH subunit 3): ISO PMID:21592869
- Taf8 (TATA-box binding protein associated factor 8): ISO PMID:23146842
- Gtf2f1 (general transcription factor IIF subunit 1): ISO PMID:24120742
- Supt3h (SPT3 homolog, SAGA and STAGA complex component): ISO PMID:22426530
- Gtf2f2 (general transcription factor IIF subunit 2): ISO PMID:24120742
- Gtf2h4 (general transcription factor IIH subunit 4): ISO PMID:21592869
- Kat2a (lysine acetyltransferase 2A): ISO PMID:22426530
- LOC101705678 (general transcription factor IIH subunit 2): ISO PMID:21592869
- Eny2 (ENY2 transcription and export complex 2 subunit): ISO PMID:22426530
- Kat2b (lysine acetyltransferase 2B): ISO PMID:22426530
- Pole3 (DNA polymerase epsilon 3, accessory subunit): ISO PMID:22426530
- Gtf2a2 (general transcription factor IIA subunit 2): ISO PMID:24120742
- Taf5 (TATA-box binding protein associated factor 5): ISO PMID:23146842
- Supt7l (SPT7 like, STAGA complex subunit gamma): ISO PMID:22426530
- Mnat1 (MNAT1 component of CDK activating kinase): ISO PMID:21592869
- Taf5l (TATA-box binding protein associated factor 5 like): ISO PMID:22426530

Pathway: RNA polymerase II transcription initiation pathway
RNA polymerase II and a set of general and specific transcription factors assemble as a large pre-initiation complex which undergoes a series of transformations before transcription proceeds. Promoter recognition and subsequent initiation of transcription are dependent upon the presence of these transcription factors. Activators and repressors impact upon transcription at these early stages.
Identifier: PW:0001274
Parent terms: part of RNA polymerase II transcription pathway
